MapMan bin: Chromatin organisation > post-translational histone modification > histone acetylation > NuA4 histone acetyltransferase complex
Species: Tripterygium wilfordii
Database: MapMan bin assignment (PLAZA 5.0)
Identifier: 12.3.1.1
Parent bin: Chromatin organisation > post-translational histone modification > histone acetylation
Child terms with annotated genes: Chromatin organisation > post-translational histone modification > histone acetylation > NuA4 histone acetyltransferase complex > Piccolo module (8); Chromatin organisation > post-translational histone modification > histone acetylation > NuA4 histone acetyltransferase complex > assembly platform (5); Chromatin organisation > post-translational histone modification > histone acetylation > NuA4 histone acetyltransferase complex > TINTIN module (2); Chromatin organisation > post-translational histone modification > histone acetylation > NuA4 histone acetyltransferase complex > helicase component RVB (3); Chromatin organisation > post-translational histone modification > histone acetylation > NuA4 histone acetyltransferase complex > module shared with NuA4/SWR1 complexes (6)

Chromatin organisation > post-translational histone modification > histone acetylation > NuA4 histone acetyltransferase complex > Piccolo module (8):
- TWI74G0403
- TWI12G0365
- TWI12G1345
- TWI75G0340
- TWI09G0639
- TWI18G1001
- TWI79G1190
- TWI77G0420

Chromatin organisation > post-translational histone modification > histone acetylation > NuA4 histone acetyltransferase complex > assembly platform (5):
TWI75G1871 TWI18G0012 TWI36G1430 TWI09G0522 TWI36G1593

Chromatin organisation > post-translational histone modification > histone acetylation > NuA4 histone acetyltransferase complex > TINTIN module (2):
TWI31G0802, TWI53G1439

Chromatin organisation > post-translational histone modification > histone acetylation > NuA4 histone acetyltransferase complex > helicase component RVB (3):
- TWI15G0368
- TWI39G0842
- TWI74G0064

Chromatin organisation > post-translational histone modification > histone acetylation > NuA4 histone acetyltransferase complex > module shared with NuA4/SWR1 complexes (6):
TWI14G0575, TWI15G1235, TWI23G0480, TWI53G0067, TWI79G0606, TWI81G0665
